Organism: Oryza sativa Japonica Group
Source: PlantRegMap (part 4 of 6)

Genes with the motif in their promoter, continued:
LOC_Os03g26070, LOC_Os06g06670, LOC_Os07g06750, LOC_Os04g09320, ChrSy.fgenesh.gene.70, LOC_Os02g56710, LOC_Os12g05580, LOC_Os04g38730, LOC_Os02g16930, LOC_Os02g57570, LOC_Os01g22100, LOC_Os10g05240, LOC_Os03g07290, LOC_Os01g58610, LOC_Os07g03070, LOC_Os05g35370, LOC_Os03g08114, LOC_Os05g20810, LOC_Os09g23480, LOC_Os05g18700, LOC_Os05g08414, LOC_Os02g56750, LOC_Os01g53820, LOC_Os05g40820, LOC_Os02g52350,
LOC_Os11g30552, LOC_Os09g06240, LOC_Os05g03210, LOC_Os04g30210, LOC_Os04g20290, LOC_Os03g07739, LOC_Os05g50770, LOC_Os06g29710, LOC_Os01g09060, LOC_Os07g47180, LOC_Os02g44570, LOC_Os09g20630, LOC_Os06g01190, LOC_Os05g30160, LOC_Os08g32610, LOC_Os05g04180, LOC_Os11g46930, LOC_Os07g20140, LOC_Os07g40070, LOC_Os08g10250, LOC_Os01g34520, LOC_Os09g24670, LOC_Os07g42560, LOC_Os05g47650, LOC_Os01g62620,
LOC_Os03g25480, LOC_Os06g12940, LOC_Os02g53070, LOC_Os10g05220, LOC_Os11g14410, LOC_Os07g08890, LOC_Os04g46310, LOC_Os10g34071, LOC_Os08g34790, LOC_Os12g39690, LOC_Os12g40680, LOC_Os07g12700, LOC_Os01g59370, LOC_Os04g35500, LOC_Os01g17300, LOC_Os07g44390, LOC_Os01g53230, LOC_Os09g09560, LOC_Os06g07350, LOC_Os07g07400, LOC_Os12g08900, LOC_Os08g39050, LOC_Os03g19400, LOC_Os06g38810, LOC_Os03g07810,
LOC_Os02g35220, LOC_Os07g46760, LOC_Os12g32986, LOC_Os05g34950, LOC_Os08g38950, LOC_Os05g06320, LOC_Os09g34330, LOC_Os05g40290, LOC_Os09g19210, LOC_Os10g40530, LOC_Os09g07530, LOC_Os10g03360, LOC_Os02g07770, LOC_Os03g52300, LOC_Os02g50370, LOC_Os12g39830, LOC_Os04g32260, LOC_Os03g15600, NAP1;1, LOC_Os12g06560, LOC_Os02g29700, LOC_Os02g16790, LOC_Os02g43950, LOC_Os10g30270, LOC_Os01g01130,
LOC_Os02g38910, LOC_Os07g23590, LOC_Os06g13950, LOC_Os07g49150, LOC_Os05g16664, LOC_Os11g21890, LOC_Os10g10140, LOC_Os02g37150, LOC_Os08g28980, LOC_Os01g16800, LOC_Os03g08450, LOC_Os06g11120, LOC_Os01g10940, LOC_Os05g18524, LOC_Os02g12120, LOC_Os04g49840, LOC_Os01g60890, LOC_Os01g64880, LOC_Os03g34020, LOC_Os02g21100, LOC_Os03g07700, LOC_Os10g10664, LOC_Os10g04850, LOC_Os01g26930, LOC_Os06g08670,
LOC_Os07g11450, LOC_Os01g67620, LOC_Os11g30700, LOC_Os02g39390, LOC_Os03g52400, LOC_Os08g40240, LOC_Os12g32960, LOC_Os04g54660, LOC_Os03g27260, LOC_Os03g61610, LOC_Os02g12330, LOC_Os06g45970, LOC_Os11g32360, LOC_Os07g10080, LOC_Os07g04150, LOC_Os01g14330, LOC_Os08g24070, LOC_Os06g12030, LOC_Os12g30880, LOC_Os10g04030, LOC_Os05g50650, LOC_Os05g32100, LOC_Os01g27080, LOC_Os03g29260, LOC_Os04g06670,
LOC_Os06g40240, LOC_Os03g06510, LOC_Os03g45800, LOC_Os02g13440, LOC_Os09g29060, LOC_Os05g02920, LOC_Os10g02950, LOC_Os06g10940, LOC_Os06g05410, LOC_Os02g15360, LOC_Os05g29974, LOC_Os03g31090, LOC_Os01g59480, LOC_Os02g11850, LOC_Os02g41620, LOC_Os06g48780, LOC_Os10g29660, LOC_Os05g08710, LOC_Os05g49050, LOC_Os01g33070, LOC_Os05g46520, LOC_Os04g08828, LOC_Os05g27140, LOC_Os02g20370, LOC_Os03g30620,
LOC_Os02g03930, LOC_Os01g65320, LOC_Os02g29800, LOC_Os11g38830, LOC_Os01g65904, LOC_Os12g31800, LOC_Os09g03690, LOC_Os05g40130, LOC_Os07g12650, LOC_Os07g16380, LOC_Os11g45430, LOC_Os10g33740, LOC_Os11g25130, LOC_Os07g41750, LOC_Os06g41910, LOC_Os03g59140, LOC_Os09g36982, LOC_Os02g50480, LOC_Os12g17230, LOC_Os07g43610, LOC_Os08g05470, LOC_Os10g01540, LOC_Os06g19870, LOC_Os10g41770, LOC_Os08g34820,
LOC_Os07g01170, LOC_Os04g34970, LOC_Os04g15780, LOC_Os07g48950, LOC_Os10g19850, LOC_Os11g47950, LOC_Os10g39060, LOC_Os03g48600, LOC_Os12g01400, LOC_Os06g37190, LOC_Os05g31920, LOC_Os04g35020, LOC_Os12g23530, LOC_Os01g03660, LOC_Os05g19650, LOC_Os11g19470, LOC_Os12g29080, LOC_Os10g33530, LOC_Os10g38680, LOC_Os02g53380, LOC_Os03g58650, LOC_Os12g04380, LOC_Os01g17180, LOC_Os05g24000, LOC_Os12g13370,
LOC_Os04g30520, LOC_Os03g09950, LOC_Os06g30790, LOC_Os01g58700, LOC_Os03g17860, LOC_Os05g45880, LOC_Os01g54000, LOC_Os12g14070, LOC_Os09g38104, LOC_Os11g06040, LOC_Os12g32080, LOC_Os07g13570, LOC_Os03g54220, LOC_Os08g41630, LOC_Os03g13960, LOC_Os08g29790, LOC_Os05g03620, LOC_Os01g38970, LOC_Os07g43180, LOC_Os08g23110, LOC_Os09g35690, ChrUn.fgenesh.gene.74, LOC_Os08g05780, LOC_Os04g56710, LOC_Os06g49510,
LOC_Os06g29100, LOC_Os02g36540, LOC_Os04g20450, LOC_Os03g58750, LOC_Os01g14890, LOC_Os07g43260, LOC_Os02g25760, LOC_Os10g35000, LOC_Os12g15520, LOC_Os05g08030, LOC_Os09g08460, LOC_Os02g02850, LOC_Os10g02780, LOC_Os01g70010, LOC_Os03g18160, LOC_Os06g17610, LOC_Os11g32990, LOC_Os01g67350, LOC_Os02g12950, LOC_Os08g38500, LOC_Os07g22534, LOC_Os11g36760, LOC_Os10g22960, LOC_Os01g50140, LOC_Os01g20000,
LOC_Os01g16714, LOC_Os02g02730, LOC_Os06g47210, LOC_Os07g41140, LOC_Os03g10820, LOC_Os11g07330, LOC_Os02g30640, LOC_Os03g48140, LOC_Os11g38280, LOC_Os07g25680, LOC_Os12g39090, LOC_Os03g51984, LOC_Os08g23600, LOC_Os12g29670, LOC_Os05g37884, LOC_Os09g25440, LOC_Os06g15110, LOC_Os07g24970, LOC_Os12g38550, LOC_Os07g45250, LOC_Os09g34190, LOC_Os07g29190, LOC_Os02g11030, LOC_Os04g15000, LOC_Os03g17380,
LOC_Os03g57010, LOC_Os06g34060, LOC_Os05g20460, LOC_Os11g20689, LOC_Os10g31910, LOC_Os01g36460, LOC_Os03g19350, LOC_Os10g30590, LOC_Os06g04910, LOC_Os03g53080, LOC_Os04g32600, LOC_Os02g10370, LOC_Os07g15230, LOC_Os01g40000, LOC_Os06g05390, LOC_Os04g35670, LOC_Os01g40410, LOC_Os05g05310, LOC_Os04g28250, LOC_Os12g19660, LOC_Os10g37990, LOC_Os10g36430, LOC_Os05g13360, LOC_Os03g04590, LOC_Os06g48040,
LOC_Os11g28910, LOC_Os04g34180, LOC_Os11g36740, LOC_Os07g25210, LOC_Os12g06930, LOC_Os08g44440, LOC_Os04g16580, LOC_Os01g11670, LOC_Os09g21510, LOC_Os11g36940, LOC_Os07g46300, LOC_Os05g45890, LOC_Os05g41700, LOC_Os06g08510, LOC_Os02g30624, LOC_Os04g36640, LOC_Os05g12000, LOC_Os12g03710, LOC_Os09g31350, LOC_Os03g54240, LOC_Os07g20830, LOC_Os11g12190, LOC_Os02g34960, LOC_Os08g05880, LOC_Os08g30770,
LOC_Os06g19460, LOC_Os06g34400, LOC_Os05g45950, LOC_Os01g22309, LOC_Os02g53440, LOC_Os09g25220, LOC_Os01g57410, LOC_Os02g29150, LOC_Os09g11700, LOC_Os06g12850, LOC_Os06g07160, LOC_Os01g13285, LOC_Os07g23460, LOC_Os01g42540, LOC_Os02g18220, LOC_Os11g38130, LOC_Os06g09000, LOC_Os01g04860, LOC_Os11g31510, LOC_Os10g39830, LOC_Os12g35190, LOC_Os06g34840, LOC_Os12g36020, LOC_Os01g25080, LOC_Os09g05030,
LOC_Os10g36490, LOC_Os01g56090, LOC_Os07g32830, LOC_Os10g10680, LOC_Os06g08380, LOC_Os11g32210, LOC_Os01g46300, LOC_Os05g05220, LOC_Os02g45650, LOC_Os07g31690, LOC_Os04g42880, LOC_Os12g29480, LOC_Os08g23090, LOC_Os11g40500, LOC_Os04g52290, LOC_Os10g28780, LOC_Os12g03601, LOC_Os04g35090, LOC_Os08g22740, LOC_Os03g27200, LOC_Os04g30070, LOC_Os07g07500, LOC_Os05g45610, LOC_Os07g01920, LOC_Os07g05580,
LOC_Os01g16340, ChrUn.fgenesh.gene.69, LOC_Os12g21850, LOC_Os07g45490, LOC_Os03g63880, LOC_Os10g13380, LOC_Os11g46280, LOC_Os11g13694, LOC_Os10g39084, LOC_Os11g45200, LOC_Os08g20610, LOC_Os05g46140, LOC_Os03g60400, LOC_Os09g09650, LOC_Os02g08544, LOC_Os05g21140, LOC_Os07g17910, LOC_Os04g02670, LOC_Os03g05820, LOC_Os12g21784, LOC_Os12g26540, LOC_Os04g30380, LOC_Os03g39760, LOC_Os05g47890, LOC_Os12g27070,
LOC_Os03g46490, LOC_Os09g36590, LOC_Os01g60549, LOC_Os07g11030, LOC_Os06g40420, LOC_Os07g32530, LOC_Os02g05720, LOC_Os12g05280, LOC_Os06g33620, LOC_Os11g36840, LOC_Os04g15600, LOC_Os01g61530, LOC_Os01g60150, LOC_Os08g36690, LOC_Os08g29680, LOC_Os03g57000, LOC_Os01g09030, LOC_Os01g70720, LOC_Os06g31780, SNL6, LOC_Os04g48570, LOC_Os08g20120, LOC_Os05g19880, LOC_Os05g49100, LOC_Os04g48630,
LOC_Os10g22190, LOC_Os01g38100, LOC_Os07g15880, LOC_Os08g05480, LOC_Os03g58910, LOC_Os01g40520, LOC_Os02g11070, LOC_Os03g01540, LOC_Os02g20940, LOC_Os01g16930, LOC_Os03g13700, LOC_Os04g53600, LOC_Os05g19370, LOC_Os05g16220, LOC_Os12g38420, LOC_Os03g58780, LOC_Os11g46880, LOC_Os01g68810, LOC_Os07g23680, LOC_Os06g32330, LOC_Os04g47680, LOC_Os04g12790, LOC_Os03g38000, LOC_Os03g50550, LOC_Os05g10750,
LOC_Os11g36270, LOC_Os02g23920, LOC_Os01g45990, LOC_Os01g19050, LOC_Os11g34260, LOC_Os06g36040, LOC_Os05g48410, LOC_Os07g48244, LOC_Os11g43430, LOC_Os10g20230, LOC_Os06g05750, LOC_Os05g41950, LOC_Os07g17070, LOC_Os11g39240, LOC_Os05g18780, LOC_Os08g44900, LOC_Os12g01230, LOC_Os02g33050, LOC_Os03g51490, LOC_Os01g22090, LOC_Os07g19494, LOC_Os07g25130, LOC_Os07g22940, LOC_Os05g35550, LOC_Os06g32460,
LOC_Os05g14440, LOC_Os01g10260, LOC_Os12g29110, LOC_Os11g17220, LOC_Os09g01210, LOC_Os01g73680, LOC_Os08g33900, LOC_Os05g48320, LOC_Os08g45140, LOC_Os09g22280, LOC_Os12g07050, LOC_Os02g14929, LOC_Os09g15550, LOC_Os03g64160, LOC_Os02g43810, LOC_Os09g34214, LOC_Os01g15850, LOC_Os04g58040, LOC_Os03g03050, LOC_Os02g48760, LOC_Os02g51310, LOC_Os04g05600, LOC_Os12g07960, LOC_Os12g10450, LOC_Os01g37220,
LOC_Os11g16350, LOC_Os06g34690, LOC_Os12g16320, LOC_Os02g27730, LOC_Os03g52750, LOC_Os01g74060, LOC_Os04g52540, LOC_Os06g43110, LOC_Os12g06290, LOC_Os06g13090, LOC_Os11g30640, LOC_Os05g48290, LOC_Os08g07480, LOC_Os12g32630, LOC_Os04g48690, LOC_Os08g08270, LOC_Os03g57100, LOC_Os10g26260, LOC_Os05g38860, LOC_Os03g25990, LOC_Os02g15480, LOC_Os06g36830, LOC_Os03g08140, LOC_Os12g17610, LOC_Os12g27870,
LOC_Os09g18320, LOC_Os02g01660, LOC_Os01g09140, LOC_Os06g08410, LOC_Os05g39374, LOC_Os09g21470, LOC_Os07g10120, LOC_Os10g22170, LOC_Os02g36560, LOC_Os05g43050, LOC_Os01g49270, LOC_Os03g16874, LOC_Os08g31300, LOC_Os04g07690, LOC_Os06g33970, LOC_Os03g05750, LOC_Os06g04600, LOC_Os04g56050, LOC_Os08g41690, LOC_Os04g59040, LOC_Os03g39850, LOC_Os03g18340, LOC_Os04g16060, LOC_Os11g16760, LOC_Os02g02050,
LOC_Os12g16490, LOC_Os01g61520, LOC_Os07g43925, LOC_Os11g38170, LOC_Os01g12381, LOC_Os03g08320, LOC_Os05g07010, LOC_Os05g46450, LOC_Os06g45490, LOC_Os08g32290, LOC_Os07g48960, LOC_Os11g35590, LOC_Os01g34670, LOC_Os05g06250, LOC_Os11g34010, LOC_Os07g27700, LOC_Os07g19390, LOC_Os03g22110, LOC_Os01g40620, LOC_Os04g10214, LOC_Os03g50620, LOC_Os03g60020, LOC_Os10g28530, LOC_Os09g32710, LOC_Os06g01510,
LOC_Os04g37460, LOC_Os05g30820, LOC_Os07g04200, LOC_Os02g33990, LOC_Os02g06990, LOC_Os03g39720, LOC_Os10g06690, LOC_Os03g28389, LOC_Os07g26410, LOC_Os09g38510, LOC_Os12g33820, LOC_Os05g25680, LOC_Os12g07710, LOC_Os01g67134, LOC_Os07g40510, LOC_Os06g34280, LOC_Os03g47610, LOC_Os04g56350, LOC_Os08g14920, LOC_Os12g43480, LOC_Os02g24090, LOC_Os08g08310, LOC_Os01g57790, LOC_Os01g06440, LOC_Os03g26791,
LOC_Os06g29360, LOC_Os02g24205, LOC_Os01g10040, LOC_Os11g41920, LOC_Os10g02350, LOC_Os08g39810, LOC_Os07g43840, LOC_Os04g46870, LOC_Os08g39830, LOC_Os12g41480, LOC_Os05g49164, LOC_Os08g28870, LOC_Os09g21900, LOC_Os03g49940, LOC_Os02g57340, LOC_Os09g27040, LOC_Os11g42350, LOC_Os11g35790, LOC_Os07g39990, LOC_Os04g02730, LOC_Os01g43560, LOC_Os06g16530, LOC_Os07g16540, LOC_Os01g03820, LOC_Os05g51920,
LOC_Os11g28990, LOC_Os01g63710, LOC_Os02g40630, LOC_Os03g36750, LOC_Os07g39260, LOC_Os04g19850, LOC_Os11g31200, LOC_Os03g61290, LOC_Os06g28600, LOC_Os01g17065, LOC_Os03g55140, LOC_Os03g49240, LOC_Os08g09320, LOC_Os03g46030, LOC_Os07g36960, LOC_Os03g18380, LOC_Os11g15590, LOC_Os07g20160, LOC_Os02g52860, LOC_Os01g51060, LOC_Os11g36070, LOC_Os11g30040, LOC_Os08g40070, LOC_Os06g28110, LOC_Os01g45040,
LOC_Os07g09960, LOC_Os11g07530, LOC_Os12g12650, LOC_Os01g52780, LOC_Os10g07114, LOC_Os09g33920, LOC_Os08g18930, LOC_Os06g36710, LOC_Os02g07740, LOC_Os08g14010, LOC_Os03g60730, LOC_Os03g58120, LOC_Os07g34410, LOC_Os03g29630, LOC_Os04g09550, LOC_Os02g29900, LOC_Os04g53030, LOC_Os09g32590, LOC_Os08g21450, LOC_Os07g33954, LOC_Os03g60440, LOC_Os12g16910, LOC_Os11g36700, LOC_Os11g39670, LOC_Os04g01830,
LOC_Os12g24070, LOC_Os02g16680, LOC_Os01g12230, LOC_Os07g15800, LOC_Os01g59240, LOC_Os08g13250, LOC_Os01g50510, LOC_Os12g41620, LOC_Os02g57380, ChrSy.fgenesh.gene.37, LOC_Os07g25310, LOC_Os09g37320, LOC_Os01g47630, LOC_Os02g27830, LOC_Os02g12560, LOC_Os07g06560, LOC_Os11g11720, LOC_Os05g18670, LOC_Os07g02250, LOC_Os01g39220, LOC_Os10g39744, LOC_Os03g58580, LOC_Os05g19320, LOC_Os04g02690, LOC_Os07g26540,
LOC_Os01g73070, LOC_Os06g19540, LOC_Os11g14320, LOC_Os12g39910, LOC_Os06g36430, LOC_Os10g12090, LOC_Os05g42940, LOC_Os03g32526, LOC_Os07g29380, LOC_Os07g12150, LOC_Os02g47870, LOC_Os09g12450, LOC_Os09g12630, LOC_Os11g27300, LOC_Os12g04540, LOC_Os06g30030, LOC_Os11g26330, LOC_Os11g36460, LOC_Os05g18350, LOC_Os06g49290, LOC_Os01g46700, LOC_Os08g19020, LOC_Os07g24630, LOC_Os04g24240, LOC_Os08g04920,
LOC_Os12g07750, LOC_Os04g28290, LOC_Os03g22700, LOC_Os05g39590, LOC_Os10g18880, LOC_Os12g35580, LOC_Os06g07210, LOC_Os03g18190, LOC_Os10g40600, LOC_Os03g41300, LOC_Os04g34640, LOC_Os04g30110, LOC_Os12g23150, LOC_Os06g08080, LOC_Os07g35630, LOC_Os04g12530, LOC_Os06g47350, LOC_Os01g02310, LOC_Os03g60760, LOC_Os03g40040, LOC_Os06g37130, LOC_Os05g15220, LOC_Os10g36750, LOC_Os01g27850, LOC_Os08g09640,
LOC_Os02g50350, LOC_Os08g39960, LOC_Os04g42560, LOC_Os08g35960, LOC_Os12g15860, LOC_Os01g01420, LOC_Os10g32570, LOC_Os09g20530, LOC_Os06g50679, LOC_Os01g37390, LOC_Os12g37110, LOC_Os03g57980, LOC_Os06g47550, LOC_Os06g49860, LOC_Os11g34210, LOC_Os05g41730, LOC_Os07g11110, LOC_Os11g36900, LOC_Os02g06970, LOC_Os07g05310, LOC_Os02g34310, LOC_Os05g09700, LOC_Os05g39370, LOC_Os01g74180, LOC_Os06g23540,
LOC_Os12g28480, LOC_Os02g56730, LOC_Os03g59710, LOC_Os05g29680, LOC_Os08g34040, LOC_Os12g23110, LOC_Os03g46850, LOC_Os12g25440, LOC_Os05g20190, LOC_Os11g31820, LOC_Os10g40290, LOC_Os09g26170, LOC_Os02g02310, LOC_Os01g47650, LOC_Os03g28060, LOC_Os01g05540, LOC_Os03g63690, LOC_Os02g28430, LOC_Os07g36090, LOC_Os01g49350, LOC_Os01g34810, LOC_Os04g38630, LOC_Os01g48770, LOC_Os05g15580, LOC_Os09g05040,
LOC_Os12g35480, LOC_Os01g11880, LOC_Os03g30092, LOC_Os03g01790, LOC_Os06g44970, LOC_Os01g26060, LOC_Os02g14620, LOC_Os07g39114, LOC_Os09g20590, LOC_Os06g04670, LOC_Os04g49930, LOC_Os10g24400, LOC_Os02g17870, LOC_Os08g26960, LOC_Os02g50040, LOC_Os02g46890, LOC_Os06g48235, LOC_Os01g45060, LOC_Os03g07994, LOC_Os03g40870, LOC_Os08g03579, LOC_Os06g03910, LOC_Os05g48670, LOC_Os06g14300, LOC_Os07g19550,
LOC_Os01g06150, LOC_Os03g53260, LOC_Os12g02430, LOC_Os07g33220, LOC_Os01g51300, LOC_Os03g41070, LOC_Os05g40750, LOC_Os01g34260, LOC_Os02g16600, LOC_Os04g55860, LOC_Os02g26680, LOC_Os02g27910, LOC_Os05g10414, LOC_Os04g27380, LOC_Os08g02530, LOC_Os05g24670, LOC_Os08g45040, LOC_Os01g39150, LOC_Os06g31760, LOC_Os12g41310, LOC_Os09g04450, LOC_Os05g30220, LOC_Os03g27030, LOC_Os03g61340, LOC_Os05g47490,
LOC_Os10g36340, LOC_Os05g08410, LOC_Os03g35849, LOC_Os10g36860, LOC_Os11g36010, LOC_Os05g15260, LOC_Os07g12760, LOC_Os03g17180, LOC_Os02g43010, LOC_Os12g10810, LOC_Os08g19460, LOC_Os10g36030, LOC_Os02g44100, LOC_Os04g58550, LOC_Os05g43810, LOC_Os03g12790, LOC_Os04g08749, LOC_Os04g34900, LOC_Os03g62700, LOC_Os01g19990, LOC_Os02g54770, LOC_Os10g42100, LOC_Os04g28630, LOC_Os08g42240, LOC_Os05g49860,
LOC_Os07g17470, LOC_Os10g11160, LOC_Os07g38910, LOC_Os10g19919, LOC_Os10g05120, LOC_Os10g30880, LOC_Os05g34280, LOC_Os07g28290, LOC_Os06g03340, LOC_Os11g37980, LOC_Os12g13760, LOC_Os08g34270, LOC_Os03g60130, LOC_Os03g62760, LOC_Os06g51380, LOC_Os06g10450, LOC_Os05g34660, LOC_Os11g43620, LOC_Os02g29480, LOC_Os03g48380, LOC_Os03g01910, LOC_Os01g51560, LOC_Os03g31026, LOC_Os05g11040, LOC_Os01g09880,
LOC_Os11g35410, LOC_Os12g12830, LOC_Os11g08440, LOC_Os02g21670, LOC_Os01g65840, LOC_Os08g05050, LOC_Os08g31810, LOC_Os08g06040, LOC_Os04g54100, LOC_Os10g17489, LOC_Os05g45590, LOC_Os03g25720, LOC_Os01g16940, LOC_Os05g26850, LOC_Os06g13960, LOC_Os03g28190, LOC_Os09g28250, LOC_Os04g04200, LOC_Os02g01110, LOC_Os01g48140, LOC_Os11g40960, LOC_Os01g23010, LOC_Os11g28920, LOC_Os08g36700, LOC_Os12g01220,
LOC_Os02g30490, LOC_Os05g12720, LOC_Os12g40115, LOC_Os09g07770, LOC_Os12g37480, LOC_Os12g40520, LOC_Os12g22660, LOC_Os04g05150, LOC_Os11g37480, LOC_Os12g30610, LOC_Os06g50010, LOC_Os11g35320, LOC_Os11g34080, LOC_Os06g50280, LOC_Os01g37180, LOC_Os08g07020, LOC_Os09g28340, LOC_Os07g30469, LOC_Os09g25600, LOC_Os06g30390, LOC_Os04g07750, LOC_Os11g07900, LOC_Os07g04580, LOC_Os12g07140, LOC_Os04g31960,
LOC_Os05g13390, LOC_Os06g30330, LOC_Os04g52440, LOC_Os11g07030, LOC_Os11g41860, LOC_Os01g42020, LOC_Os03g38890, LOC_Os12g07790, LOC_Os08g40180, LOC_Os09g28090, LOC_Os03g44440, LOC_Os02g04740, LOC_Os05g29090, LOC_Os06g44760, LOC_Os03g30610, LOC_Os02g32250, LOC_Os01g63260, LOC_Os03g11819, LOC_Os02g48670, LOC_Os01g67750, LOC_Os12g32380, LOC_Os01g53280, LOC_Os04g47960, LOC_Os11g47850, LOC_Os08g12350,
LOC_Os04g25950, LOC_Os08g37940, LOC_Os02g48680, LOC_Os12g29430, LOC_Os07g31430, LOC_Os03g45744, LOC_Os09g32540, LOC_Os07g36910, LOC_Os02g46760, LOC_Os01g46670, LOC_Os12g37720, LOC_Os09g19900, LOC_Os11g36980, LOC_Os09g23850, LOC_Os04g59624, LOC_Os11g10970, LOC_Os05g13490, ChrUn.fgenesh.gene.65, LOC_Os11g30300, LOC_Os05g20090, LOC_Os09g31486, LOC_Os10g09430, LOC_Os09g23460, LOC_Os07g42400, LOC_Os01g72880,
LOC_Os02g12850, LOC_Os09g19570, LOC_Os10g06700, LOC_Os08g42580, LOC_Os02g55090, LOC_Os11g38330, LOC_Os01g29550, LOC_Os09g10960, LOC_Os01g03070, LOC_Os11g39150, LOC_Os03g45980, LOC_Os09g32660, LOC_Os01g06370, LOC_Os10g29880, LOC_Os10g27180, LOC_Os03g07910, LOC_Os12g32170, LOC_Os09g25470, LOC_Os02g16230, LOC_Os09g26360, LOC_Os07g24480, LOC_Os02g08100, LOC_Os07g12890, LOC_Os05g46040, LOC_Os10g39932,
LOC_Os03g18980, LOC_Os11g29810, LOC_Os01g48260, LOC_Os10g05210, LOC_Os09g34260, LOC_Os12g03720, LOC_Os09g32290, LOC_Os11g25140, LOC_Os07g02050, LOC_Os12g32280, LOC_Os06g34880, LOC_Os08g13000, LOC_Os06g38120, LOC_Os05g49030, LOC_Os04g24070, LOC_Os05g16320, LOC_Os10g36880, LOC_Os11g47442, LOC_Os08g12680, LOC_Os01g69900, LOC_Os02g09510, LOC_Os01g42550, LOC_Os07g09480, LOC_Os10g34840, LOC_Os01g71980,
LOC_Os12g17310, LOC_Os09g36930, LOC_Os11g02760, LOC_Os03g14480, LOC_Os03g25140, LOC_Os07g26290, LOC_Os10g11710, LOC_Os05g17210, LOC_Os02g18160, LOC_Os06g46470, LOC_Os06g42140, LOC_Os01g72710, LOC_Os03g50364, LOC_Os07g11050, LOC_Os04g13860, LOC_Os03g45970, LOC_Os01g16850, LOC_Os05g14570, LOC_Os07g44550, LOC_Os05g03060, LOC_Os06g28870, LOC_Os03g52880, LOC_Os12g26090, LOC_Os09g11770, LOC_Os08g35930,
LOC_Os01g72590, LOC_Os04g35490, LOC_Os01g28000, LOC_Os04g52050, LOC_Os12g34720, LOC_Os08g16270, LOC_Os07g18210, LOC_Os01g24930, LOC_Os07g11710, LOC_Os07g02240, LOC_Os03g11360, LOC_Os05g28940, LOC_Os11g27560, LOC_Os03g51100, LOC_Os09g11440, LOC_Os02g35250, LOC_Os11g14600, LOC_Os02g36300, LOC_Os10g08260, LOC_Os08g04440, LOC_Os11g29420, LOC_Os06g50350, LOC_Os04g27820, LOC_Os06g33470, LOC_Os11g15360,
LOC_Os07g26770, LOC_Os09g14550, LOC_Os10g33980, LOC_Os05g36380, LOC_Os05g27660, LOC_Os02g34950, LOC_Os02g37730, LOC_Os05g17250, LOC_Os04g40110, LOC_Os07g14900, LOC_Os12g37669, LOC_Os08g10608, LOC_Os07g18630, LOC_Os11g22090, LOC_Os11g24570, LOC_Os10g30210, LOC_Os02g29550, LOC_Os07g30494, LOC_Os03g58430, LOC_Os05g06070, LOC_Os10g37690, LOC_Os08g44280, LOC_Os03g12330, LOC_Os01g28970, LOC_Os02g08018,
LOC_Os05g19390, LOC_Os03g28370, LOC_Os05g35350, LOC_Os04g40475, LOC_Os08g22020, LOC_Os08g13600, LOC_Os09g17080, LOC_Os03g52450, LOC_Os07g30010, LOC_Os04g45950, LOC_Os11g12590, LOC_Os03g47110, LOC_Os03g59250, LOC_Os01g68670, LOC_Os05g45580, LOC_Os01g22560, LOC_Os02g40930, LOC_Os04g22140, LOC_Os03g61550, LOC_Os04g49290, LOC_Os06g07770, LOC_Os03g38010, LOC_Os06g14580, LOC_Os06g35160, LOC_Os02g43220,
LOC_Os12g16280, LOC_Os01g47910, LOC_Os08g23370, LOC_Os03g61240, LOC_Os01g16750, LOC_Os07g35820, LOC_Os12g05340, LOC_Os12g09840, LOC_Os03g25920, LOC_Os07g22300, ChrUn.fgenesh.gene.39, LOC_Os11g37910, LOC_Os02g35600, LOC_Os03g60910, LOC_Os03g48090, LOC_Os10g25600, LOC_Os10g03730, LOC_Os10g40450, LOC_Os12g13030, LOC_Os01g34610, LOC_Os07g04510, LOC_Os01g55890, LOC_Os06g31290, LOC_Os07g30900, LOC_Os01g12520,
LOC_Os03g04820, LOC_Os06g33910, LOC_Os04g44670, LOC_Os07g13870, LOC_Os11g04960, LOC_Os06g34910, LOC_Os02g45610, LOC_Os02g16630, LOC_Os06g51390, LOC_Os04g12890, LOC_Os05g02460, LOC_Os02g49620, LOC_Os01g65140, LOC_Os08g33460, LOC_Os08g06260, LOC_Os11g25470, LOC_Os05g21160, LOC_Os03g15280, LOC_Os09g01050, LOC_Os10g15240, LOC_Os10g05590, LOC_Os08g07960, LOC_Os02g15570, LOC_Os07g14480, LOC_Os04g16130,
LOC_Os10g39800, LOC_Os07g13930, LOC_Os04g42270, LOC_Os04g52680, LOC_Os05g15620, LOC_Os12g25530, LOC_Os09g28820, LOC_Os12g36950, LOC_Os06g14750, LOC_Os02g38180, LOC_Os06g40250, LOC_Os05g07700, LOC_Os10g03550, LOC_Os01g22880, LOC_Os11g11050, LOC_Os05g25530, LOC_Os05g41100, LOC_Os10g25590, LOC_Os05g25440, LOC_Os06g45060, LOC_Os08g35130, LOC_Os11g31220, LOC_Os08g10470, LOC_Os12g30020, LOC_Os02g46130,
LOC_Os01g12950, LOC_Os11g39360, LOC_Os01g56310, LOC_Os10g37980, wsl8, LOC_Os08g45010, LOC_Os06g12950, LOC_Os11g20760, LOC_Os12g26810, LOC_Os09g21240, LOC_Os01g31890, LOC_Os07g32960, LOC_Os04g42990, LOC_Os04g46800, LOC_Os05g30590, LOC_Os05g14310, LOC_Os01g10470, LOC_Os06g22400, LOC_Os03g51510, LOC_Os12g31290, LOC_Os05g50450, LOC_Os08g44740, LOC_Os09g15389, LOC_Os05g01890, LOC_Os02g08000,
LOC_Os06g20090, LOC_Os02g10110, LOC_Os07g05970, LOC_Os04g16900, LOC_Os01g37090, LOC_Os09g04590, LOC_Os04g35580, LOC_Os03g27230, LOC_Os06g49270, LOC_Os07g12900, LOC_Os02g35300, LOC_Os04g40400, LOC_Os07g26570, LOC_Os07g41230, LOC_Os08g38240, LOC_Os11g36660, LOC_Os01g56140, LOC_Os09g27390, LOC_Os06g42840, LOC_Os08g12100, LOC_Os07g09860, LOC_Os06g06550, LOC_Os11g08520, LOC_Os07g41320, LOC_Os03g47090,
LOC_Os12g14030, LOC_Os01g70590, LOC_Os08g43200, LOC_Os04g33480, LOC_Os03g37920, LOC_Os10g28950, LOC_Os04g23990, LOC_Os08g11920, LOC_Os12g09120, LOC_Os01g33150, LOC_Os10g36580, LOC_Os01g09720, LOC_Os06g41060, LOC_Os09g20840, LOC_Os09g12950, LOC_Os07g08410, LOC_Os11g39060, LOC_Os06g42620, LOC_Os10g15000, LOC_Os10g33070, LOC_Os12g18010, LOC_Os10g38760, LOC_Os06g02600, LOC_Os01g49010, LOC_Os09g32360,
LOC_Os07g45810, LOC_Os03g22950, LOC_Os01g58754, LOC_Os07g35990, LOC_Os07g16780, LOC_Os01g25890, LOC_Os01g22480, LOC_Os11g32820, LOC_Os06g39650, LOC_Os03g18060, LOC_Os06g43070, LOC_Os10g26360, LOC_Os12g25720, LOC_Os04g59100, LOC_Os01g46090, LOC_Os07g05690, LOC_Os10g09990, LOC_Os02g56950, LOC_Os06g19854, LOC_Os06g30460, LOC_Os12g42070, LOC_Os09g38540, LOC_Os06g24080, LOC_Os06g43875, LOC_Os03g56980,
LOC_Os12g11860, LOC_Os11g34480, LOC_Os11g02165, LOC_Os09g36490, LOC_Os03g53740, LOC_Os05g09350, LOC_Os12g07170, LOC_Os01g47780, LOC_Os11g30210, LOC_Os12g21590, LOC_Os11g46090, LOC_Os08g03410, LOC_Os01g37410, LOC_Os03g30680, LOC_Os07g40620, LOC_Os06g17690, LOC_Os06g08564, LOC_Os07g09590, LOC_Os05g32190, LOC_Os10g26240, LOC_Os06g09830, LOC_Os07g26990, LOC_Os03g44530, LOC_Os03g02600, LOC_Os07g18140,
LOC_Os05g11240, LOC_Os04g24274, LOC_Os01g55730, LOC_Os06g09630, LOC_Os11g31470, LOC_Os04g40840, LOC_Os11g27390, LOC_Os12g01180, LOC_Os01g07640, LOC_Os05g06840, LOC_Os08g03390, LOC_Os12g41270, LOC_Os04g41510, LOC_Os01g54870, LOC_Os01g16360, LOC_Os07g47194, LOC_Os03g27280, LOC_Os02g12370, LOC_Os12g10550, LOC_Os07g42395, LOC_Os02g03600, LOC_Os08g33154, LOC_Os09g20520, LOC_Os09g36810, LOC_Os11g11660,
LOC_Os05g52080, LOC_Os03g47380, LOC_Os06g05740, LOC_Os09g24690, LOC_Os08g34370, LOC_Os02g33900, LOC_Os03g63580, LOC_Os12g16730, LOC_Os06g41800, LOC_Os02g20150, LOC_Os02g43390, LOC_Os12g17804, LOC_Os08g30690, LOC_Os02g45090, LOC_Os12g25240, LOC_Os07g38290, LOC_Os05g11810, LOC_Os10g21490, LOC_Os03g44240, LOC_Os11g34410, LOC_Os02g55270, LOC_Os05g01430, LOC_Os01g57630, LOC_Os04g56640, LOC_Os04g03480,
LOC_Os06g49620, LOC_Os12g07830, LOC_Os03g19300, LOC_Os01g14580, LOC_Os05g21060, LOC_Os06g20380, LOC_Os11g14860, LOC_Os01g62210, LOC_Os10g26070, LOC_Os06g44880, LOC_Os06g41850, LOC_Os10g40490, LOC_Os01g37310, MAGO2, LOC_Os02g01940, LOC_Os03g05430, LOC_Os01g53500, LOC_Os03g44159, LOC_Os06g12570, LOC_Os01g39360, LOC_Os08g37090, LOC_Os05g50700, LOC_Os01g09660, LOC_Os07g08230, LOC_Os02g36080,
LOC_Os01g37842, LOC_Os11g36440, LOC_Os04g04660, LOC_Os03g30350, LOC_Os04g26520, LOC_Os05g38870, LOC_Os11g44700, LOC_Os12g42044, LOC_Os05g34340, LOC_Os09g03160, LOC_Os12g29610, LOC_Os08g22130, LOC_Os07g39010, LOC_Os12g06550, LOC_Os10g39710, LOC_Os03g16824, LOC_Os09g16910, LOC_Os10g40200, LOC_Os07g09610, LOC_Os02g08060, LOC_Os12g43860, LOC_Os09g01690, LOC_Os05g03500, LOC_Os05g28140, LOC_Os08g42390,
LOC_Os03g47820, LOC_Os09g38755, LOC_Os11g43640, LOC_Os12g06800, LOC_Os03g44340, LOC_Os11g41540, LOC_Os10g17710, LOC_Os04g39210, LOC_Os05g49980, LOC_Os09g21160, LOC_Os11g38040, LOC_Os12g41715, LOC_Os08g07520, LOC_Os10g33200, LOC_Os04g32090, LOC_Os01g07090, LOC_Os12g26950, LOC_Os04g42220, LOC_Os01g49460, LOC_Os02g33490, LOC_Os08g09110, LOC_Os04g49300, LOC_Os09g33540, LOC_Os09g34950, LOC_Os03g11860,
LOC_Os12g07940, LOC_Os09g10910, LOC_Os10g05050, LOC_Os01g01302, LOC_Os12g02950, LOC_Os11g15570, LOC_Os09g10950, LOC_Os06g44000, LOC_Os02g52820, LOC_Os07g13010, LOC_Os01g44394, LOC_Os02g48440, LOC_Os10g36729, LOC_Os02g48122, LOC_Os04g57750, LOC_Os04g36880, LOC_Os07g22870, LOC_Os04g14270, LOC_Os01g10820, LOC_Os06g03290, LOC_Os09g29960, LOC_Os08g13469, LOC_Os07g01380, LOC_Os01g25110, LOC_Os04g41300,
LOC_Os10g26220, LOC_Os05g13370, LOC_Os02g44030, LOC_Os01g37970, LOC_Os07g37410, LOC_Os08g08570, LOC_Os01g54750, LOC_Os01g02320, LOC_Os05g05440, LOC_Os12g07120, LOC_Os12g33790, LOC_Os10g31280, LOC_Os11g13620, LOC_Os09g14690, LOC_Os03g41339, LOC_Os08g18044, LOC_Os08g27440, LOC_Os03g27420, LOC_Os02g02190, LOC_Os06g14260, LOC_Os04g40490, LOC_Os01g59340, LOC_Os03g30870, LOC_Os12g38310, LOC_Os09g34910,
LOC_Os12g41370, LOC_Os11g04050, LOC_Os11g02490, LOC_Os08g32390, LOC_Os09g34930, LOC_Os08g22600, LOC_Os07g26740, LOC_Os04g42870, LOC_Os01g59080, LOC_Os02g41590, LOC_Os07g10660, LOC_Os06g43830, LOC_Os06g41650, LOC_Os07g24870, LOC_Os02g16420, LOC_Os07g24370, LOC_Os05g38730, LOC_Os07g23110, LOC_Os07g09060, LOC_Os08g04700, LOC_Os09g35720, LOC_Os01g05370, LOC_Os05g51940, LOC_Os08g15490, LOC_Os02g10260

Regulon: LOC_Os09g28440 targets
